7,8-dihydroneopterin triphosphate biosynthesis in Zymoseptoria brevis

Class: Cofactor biosynthesis. Proteins placed by automatic annotation (unreviewed entries).

Other members. Genes: TI39_contig80g00003 (A0A0F4GY74)
